Sulfate assimilation in Hippolais icterina

Class: Sulfur metabolism. Proteins placed by automatic annotation (unreviewed entries).

Other members. Genes: Papss1 (HIPICT_R09632, A0A7L2LDS6), Papss2 (HIPICT_R05477, A0A7L2LEK0)
